EMBL GEMs Streptomyces kebangsaanensis SUK12, a genome-scale metabolic model of Streptomyces kebangsaanensis SUK12: subsystems with one or two reactions
The model file names no subsystems; reactions are grouped by the subsystem or pathway that their identifiers have in BiGG, VMH, KEGG or MetaCyc, so a group may be only a fragment of its pathway.

Ubiquinone and other terpenoid-quinone biosynthesis
1. 2 succinyl 6 hydroxy 2 4 cyclohexadiene 1 carboxylate synthase, EC 2.2.1.9, 2.5.1.64, 4.1.1.71
   2-Oxoglutarate + H+ + Isochorismate -> 2-Succinyl-6-hydroxy-2,4-cyclohexadiene-1-carboxylate + CO2 + Pyruvate  (cytosol)

Benzoate degradation
1. 3-oxoadipyl-CoA thiolase, EC 2.3.1.174
   CoA + 3-Oxoadipyl-CoA -> Acetyl-CoA + Succinyl-CoA  (cytosol)
   Genes: WP_073947828.1

Urea cycle and metabolism of amino groups
1. 4-Aminobutyraldehyde:NAD+ oxidoreductase, EC 1.2.1.3
   4-Aminobutanal + H2O + NADP+ -> 4-Aminobutanoate + 2 H+ + NADPH  (cytosol)
   Genes: WP_073949813.1

Aminosugars metabolism
1. Phosphoacetylglucosamine mutase, EC 5.4.2.3
   N-Acetyl-D-glucosamine 6-phosphate <-> N-Acetyl-D-glucosamine 1-phosphate  (cytosol)
   Genes: WP_073948309.1

Nucleotides
1. Adenylate kinase (d form)
   DAMP + DATP <-> 2 DADP  (cytosol)
   Genes: WP_073951477.1
2. Sulfate adenylyltransferase, EC 2.7.7.4
   ATP + H+ + Sulfate -> Adenosine 5'-phosphosulfate + Diphosphate  (cytosol)
   Genes: WP_073951356.1 and WP_073951357.1

Purine synthesis
1. Adenosine kinase
   Adenosine + GTP -> AMP + GDP + H+  (cytosol)
   Genes: WP_073946608.1
2. Adenosine kinase
   Adenosine + DGTP -> AMP + DGDP + H+  (cytosol)
   Genes: WP_073946608.1

Coenzymes and prosthetic groups
1. 4 amino 5 hydroxymethyl 2 methylpyrimidine synthetase
   5-amino-1-(5-phospho-D-ribosyl)imidazole + H2O -> 4-Amino-5-hydroxymethyl-2-methylpyrimidine + Glycolaldehyde + 0.5 O2 + Phosphate  (cytosol)
   Genes: WP_073951707.1
2. Biotin synthase, EC 2.8.1.6
   Dethiobiotin + 2 Sulfur -> Biotin + H+ + Hydrogen sulfide  (cytosol)
   Genes: WP_073946750.1

IMP Biosynthesis
1. Phosphoribosylaminoimidazole carboxylase, EC 4.1.1.21
   5-amino-1-(5-phospho-D-ribosyl)imidazole + CO2 <-> 5-amino-1-(5-phospho-D-ribosyl)imidazole-4-carboxylate + H+  (cytosol)
   Genes: (WP_073949602.1 and WP_073949603.1) or (WP_073949602.1 and WP_073949690.1)

Purine metabolism
1. Allantoin transport in via proton symport
   Allantoin [extracellular space] + H+ [extracellular space] <-> Allantoin [cytosol] + H+ [cytosol]
   Genes: WP_073948694.1
2. Nucleoside diphosphate kinase  ATPIDP, EC 2.7.4.6
   ATP + IDP -> ADP + ITP  (cytosol)
   Genes: WP_073946715.1 or WP_073948089.1

Ubiquinone Biosynthesis
1. S-adenosylmethione:2-demthylmenaquinone methyltransferase (menaquinone 8)
   2-Demethylmenaquinone 8 + S-Adenosyl-L-methionine + H+ -> S-Adenosyl-L-homocysteine + Menaquinol 8  (cytosol)
   Genes: WP_073951596.1

Alternate Carbon and Nitrogen source, Amines and Polyamines Metabolism
1. Betaine-aldehyde dehydrogenase, EC 1.2.1.8
   Betaine aldehyde + H2O + NADP+ -> Glycine betaine + 2 H+ + NADPH  (cytosol)
   Genes: WP_073952692.1

Butanoate metabolism
1. R R  butanediol dehydrogenase, EC 1.1.1.4
   NAD+ + R R 2 3 Butanediol <-> H+ + NADH + R Acetoin  (cytosol)
   Genes: WP_073948613.1
2. HCO3 equilibration reaction, EC 4.2.1.1
   CO2 + H2O <-> H+ + Bicarbonate  (cytosol)
   Genes: WP_073947077.1 or WP_073951401.1 or WP_073952547.1 (can also be spontaneous)

Other Amino Acid Metabolism
1. Choline dehydrogenase, EC 1.1.1.1
   Choline + NAD+ -> Betaine aldehyde + H+ + NADH  (cytosol)
   Genes: WP_079189128.1
2. D amino acid oxidase, EC 1.4.3.3
   D-Alanine + H2O + O2 -> Hydrogen peroxide + Ammonium + Pyruvate  (cytosol)
   Genes: WP_073946655.1

Methanogenesis
1. CODH2r
   H2O + 2 Ferredoxin (oxidized) 2[4Fe-4S] + Carbon monoxide -> CO2 + 2 H+ + 2 Ferredoxin (reduced) 2[4Fe-4S]  (cytosol)
   Genes: WP_073952778.1 and WP_073952779.1 and WP_073952780.1

Folate biosynthesis
1. Dihydroneopterin aldolase
   Dihydroneopterin -> Glycolaldehyde + 2 Amino 4 hydroxy 6 hydroxymethyl 7 8 dihydropteridine  (cytosol)

UTP/CTP de novo Synthesis
1. DHORD3, EC 1.3.3.1
   (S)-Dihydroorotate + Menaquinone 6 <-> Orotate + Menaquinol 6  (cytosol)
   Genes: WP_073945781.1

Riboflavin metabolism
1. GTP cyclohydrolase II
   GTP + 3 H2O -> Formate + 2 H+ + Diphosphate + 2 5 Diamino 6 hydroxy 4 5 phosphoribosylamino pyrimidine  (cytosol)
   Genes: WP_073948114.1
2. Diaminohydroxyphosphoribosylaminopyrimidine deaminase
   H+ + H2O + 2 5 Diamino 6 hydroxy 4 5 phosphoribosylamino pyrimidine -> 5-Amino-6-(5'-phosphoribosylamino)uracil + Ammonium  (cytosol)

Cellulose Metabolism
1. Endoglucanase (beta-1,4 glc) (extracellular)
   124 H2O + Celluose (n=500 repeating units, beta-1,4 glc) -> 125 Cellulose (n=4 repeating units)  (extracellular space)
   Genes: WP_073951743.1

Methane metabolism
1. Formate dehydrogenase, EC 1.2.1.2
   Formate + NAD+ -> CO2 + NADH  (cytosol)
   Genes: WP_073951757.1 and WP_073952484.1

Wood Ljungadhl Pathway
1. Formate Dehydrogenase(Ferredoxin dependent)
   CO2 + H+ + Ferredoxin (reduced form 4:2) -> Formate + Ferredoxin (oxidized form 4:2)  (cytosol)
   Genes: WP_073948991.1

Iron uptake and metabolism
1. Flavodoxin reductase (NADPH)
   2 Flavodoxin semi oxidized + NADPH -> 2 Flavodoxin reduced + H+ + NADP+  (cytosol)

Respiratory chain
1. FRDO, EC 1.18.1.2
   NADP+ + Reduced ferredoxin <-> H+ + NADPH + Oxidized ferredoxin  (cytosol)
   Genes: WP_073951573.1 and WP_073951574.1

One carbon pool by folate
1. Glycine cleavage complex, EC 2.1.2.10
   5,6,7,8-Tetrahydrofolate + S Aminomethyldihydrolipoylprotein -> 5,10-Methylenetetrahydrofolate + Ammonium + Dihydrolipolprotein  (cytosol)
   Genes: WP_073947711.1 or (WP_073947710.1 and WP_073947711.1)

Glyoxylate and dicarboxylate metabolism
1. Glycolate oxidase, EC 1.1.3.15
   Glycolate + O2 -> Glyoxylate + Hydrogen peroxide  (cytosol)
   Genes: WP_073946161.1
2. Glyoxylate oxidase
   Glyoxylate + H2O + NAD+ -> 2 H+ + NADH + Oxalate  (cytosol)
   Genes: WP_073945656.1 or WP_073947034.1 or WP_073949813.1

Glyoxylate Metabolism
1. Glycerate kinase, EC 2.7.1.31
   ATP + (R)-Glycerate -> 3-Phospho-D-glycerate + ADP + H+  (cytosol)
   Genes: WP_073948010.1
2. Glycolate dehydrogenase (NAD), EC 1.1.1.79
   Glyoxylate + H+ + NADH -> Glycolate + NAD+  (cytosol)
   Genes: WP_073950792.1

Calvin cycle/Pentose phosphate pathway
1. Glyoxalase I; Ni-dependent, EC 4.4.1.5
   (R)-S-Lactoylglutathione <-> Reduced glutathione + Methylglyoxal  (cytosol)
   Genes: WP_073952202.1

Terpenoid backbone biosynthesis
1. Hydroxymethylglutaryl-CoA lyase, EC 4.1.3.4
   Hydroxymethylglutaryl CoA -> Acetoacetate + Acetyl-CoA  (cytosol)
   Genes: WP_073952868.1

Fatty acid elongation
1. B-ketoacyl synthetase (palmitate, n-C16:0), EC 2.3.1.85
   Acetyl-CoA + 20 H+ + 7 Malonyl-CoA + 14 NADPH -> 7 CO2 + 8 CoA + 6 H2O + Hexadecanoate (n-C16:0) + 14 NADP+  (cytosol)
   Genes: WP_073951949.1 and WP_079189054.1

Channel-type facilitator
1. Potassium transport out via proton antiport
   Potassium [cytosol] + H+ [extracellular space] -> H+ [cytosol] + Potassium [extracellular space]
   Genes: WP_073949022.1
2. Nitrite transport, extracellular
   Nitrite [cytosol] -> Nitrite [extracellular space]

Laminarine Metabolism
1. Laminaribiase
   H2O + Laminaribiose -> 2 D-Glucose  (cytosol)
   Genes: WP_073946012.1 or WP_073948324.1
2. Laminarinase (extracellular)
   14 H2O + Laminarin (n=30 repeat units, beta -1,3 glc) -> 15 Laminaribiose  (extracellular space)
   Genes: WP_073952079.1

Photosynthesis
1. Mehler reaction, EC 1.6.3.2
   H+ + NADPH + 0.5 O2 -> H2O + NADP+  (cytosol)
   Genes: WP_073948246.1

Inositol phosphate metabolism
1. Myo Inositol 1 phosphate synthase, EC 5.5.1.4
   D-Glucose 6-phosphate -> 1D-myo-Inositol 1-phosphate  (cytosol)
   Genes: WP_073950594.1 or WP_073951766.1 or WP_073952861.1

1 2 Propanediol Catabolism
1. Methylmalonate-semialdehyde dehydrogenase (propanol), EC 1.2.1.87
   CoA + NAD+ + Propanal <-> H+ + NADH + Propanoyl-CoA  (cytosol)
   Genes: WP_073948614.1

Inositol Metabolism
1. Methylmalonate-semialdehyde dehydrogenase (malonic semialdehyde), EC 1.2.1.27
   CoA + Malonate semialdehyde + NAD+ -> Acetyl-CoA + CO2 + NADH  (cytosol)
   Genes: WP_073948614.1

Sugar Metabolism
1. MOTS
   Maltoheptaose -> Maltooligosyltrehalose  (cytosol)
   Genes: WP_073951372.1
2. MOTH
   H2O + Maltooligosyltrehalose -> Maltopentaose + Trehalose  (cytosol)
   Genes: WP_073951375.1

Other
1. Ammomnium proton dissociation
   H+ + Ammonia <-> Ammonium  (cytosol)
   Genes: none (spontaneous)

Biomass and maintenance functions
1. Nucleoside-triphosphatase (ATP), EC 3.6.4.9
   ATP + H2O -> ADP + H+ + Phosphate  (cytosol)
   Genes: WP_073946579.1 or WP_073947012.1 or WP_073951129.1 or WP_073951320.1 or WP_073951737.1
2. ATP maintenance requirement, EC 3.6.1.15, 3.6.1.3, 3.6.1.5
   ATP + H2O -> ADP + H+ + Phosphate  (cytosol)
   Genes: none (spontaneous)

Nitrite metabolism
1. NTRARz
   Nitrate + Reduced thioredoxin -> H2O + Nitrite + Oxidized thioredoxin  (cytosol)
   Genes: WP_073946236.1

Aromatic Acid Breakdown
1. Phenylacetic acid transport via outer membrane porin
   Phenylacetic acid [extracellular space] <-> Phenylacetic acid [periplasm]
   Genes: WP_073951862.1

Gluconeogenesis
1. Pyruvate dehydrogenase (lipoamide), EC 1.2.4.1
   H+ + Pyruvate + Lipoamide -> CO2 + S-Acetyldihydrolipoamide  (cytosol)
   Genes: WP_073950689.1 and WP_073950691.1
2. Pyruvate dehydrogenase (dihydrolipoamide) reversible, EC 2.3.1.12
   CoA + S-Acetyldihydrolipoamide <-> Acetyl-CoA + Dihydrolipoamide  (cytosol)

Respiration
1. Polyphosphate kinase
   ATP + Diphosphate -> ADP + Inorganic triphosphate  (cytosol)
   Genes: WP_073948531.1 or WP_073951432.1
2. Polyphosphate kinase
   ATP + Phosphate -> ADP + Diphosphate  (cytosol)
   Genes: WP_073951432.1

CoA Biosynthesis
1. 4'-Phosphopantothenate:L-cysteine ligase, EC 6.3.2.5
   D-4'-Phosphopantothenate + ATP + L-Cysteine -> N-((R)-4-Phosphopantothenoyl)-L-cysteine + AMP + H+ + Diphosphate  (cytosol)
   Genes: WP_073945739.1

Vitamin B6 metabolism
1. Pyridoxine oxidase, EC 1.4.3.5
   O2 + Pyridoxine -> Hydrogen peroxide + Pyridoxal  (cytosol)
   Genes: WP_073946114.1

Pyridoxine Metabolism
1. Pyridoxal oxidase, EC 1.4.3.5
   2 Hydrogen peroxide + Pyridoxamine -> 2 H2O + Ammonium + 0.5 O2 + Pyridoxal  (cytosol)
   Genes: WP_073946114.1

Secondary transporters
1. D sorbitol transport in via proton symport
   H+ [extracellular space] + D-Sorbitol [extracellular space] -> H+ [cytosol] + D-Sorbitol [cytosol]

Cofactor Metabolism
1. SHCHF2
   Fe2+ + Sirohydrochlorin 2 -> 2 H+ + Siroheme  (cytosol)
   Genes: WP_073945686.1

Alanine, aspartate and glutamate metabolism
1. Serine-pyruvate aminotransferase, EC 2.6.1.51
   Pyruvate + L-Serine <-> L-Alanine + Hydroxypyruvate  (cytosol)
   Genes: WP_073952361.1

Oxidoreduction of electron transfer metabolites
1. Succinyl-coA reductase (NADPH), EC 1.2.1.76
   H+ + NADPH + Succinyl-CoA <-> CoA + NADP+ + Succinic semialdehyde  (cytosol)
   Genes: WP_073952689.1

Lipopolysaccharide biosynthesis
1. DTDP-4-dehydrorhamnose reductase, EC 1.1.1.133
   DTDP-L-rhamnose + NADP+ <-> DTDP-4-dehydro-6-deoxy-L-mannose + H+ + NADPH  (cytosol)
   Genes: WP_079189173.1

Cofactor and Prosthetic Group Metabolism
1. Hydrogen peroxide reductase (thioredoxin), EC 1.11.1.16
   Hydrogen peroxide + Reduced thioredoxin -> 2 H2O + Oxidized thioredoxin  (cytosol)
   Genes: (WP_073946178.1 and WP_073946388.1) or (WP_073946178.1 and WP_073948741.1) or (WP_073946178.1 and WP_073950609.1)

Tryptophan metabolism
1. Tryptophan transaminase, EC 2.6.1.27
   2-Oxoglutarate + L-Tryptophan <-> L-Glutamate + Indolepyruvate  (cytosol)
   Genes: WP_073947448.1 or WP_073947850.1 or WP_073951731.1

UREA CYCLE
1. Urease, EC 3.5.1.5
   2 H+ + H2O + Urea -> CO2 + 2 Ammonium  (cytosol)
   Genes: (WP_073947755.1 and WP_073951750.1 and WP_073951751.1) or (WP_073947843.1 and WP_073951750.1 and WP_073951752.1)

Nucleotides and nucleic acids
1. Uricase, EC 1.7.3.3
   2 H2O + O2 + Urate -> Allantoin + CO2 + Hydrogen peroxide  (cytosol)